Organism: Tripterygium wilfordii
Source: MapMan bin assignment (PLAZA 5.0)

Genes assigned to this bin (1):
- TWI74G1321

MapMan bin: Cell cycle organisation > cell cycle control > cyclin-dependent regulation > cyclin activities > cyclin (SDS)
Identifier: 13.1.1.1.11
Parent bin: Cell cycle organisation > cell cycle control > cyclin-dependent regulation > cyclin activities
